L-valine biosynthesis in Flavobacterium cheongpyeongense

Class: Amino-acid biosynthesis. Proteins placed by automatic annotation (unreviewed entries).

Sub-pathway: L-valine from pyruvate
Step 1 of 4: acetolactate synthase (EC 2.2.1.6). Genes: ilvB (DMB65_03560, A0A2V4BTC4), ilvN (DMB65_03555, A0A2V4BUJ0)
  2 pyruvate + H(+) = (2S)-2-acetolactate + CO2 [RHEA:25249]
Step 2 of 4: ketol-acid reductoisomerase (NADP(+)) (EC 1.1.1.86); ketol-acid reductoisomerase [NAD(P)(+)] (EC 1.1.1.383). Genes: ilvC (DMB65_03550, A0A2V4BTF1)
  (2R)-2,3-dihydroxy-3-methylbutanoate + NADP(+) = (2S)-2-acetolactate + NADPH + H(+) [RHEA:22068]
  (2R,3R)-2,3-dihydroxy-3-methylpentanoate + NADP(+) = (S)-2-ethyl-2-hydroxy-3-oxobutanoate + NADPH + H(+) [RHEA:13493]
Step 3 of 4: dihydroxy-acid dehydratase (EC 4.2.1.9). Genes: ilvD (DMB65_03565, A0A2V4BTB9)
  (2R,3R)-2,3-dihydroxy-3-methylpentanoate = (S)-3-methyl-2-oxopentanoate + H2O [RHEA:27694]
  (2R)-2,3-dihydroxy-3-methylbutanoate = 3-methyl-2-oxobutanoate + H2O [RHEA:24809]
